LPS lipid A biosynthesis in Aquabacterium soli

Class: Bacterial outer membrane biogenesis. Proteins placed by automatic annotation (unreviewed entries).

Member: UDP-N-acetylglucosamine diphosphorylase (EC 2.7.7.23); glucosamine-1-phosphate N-acetyltransferase (EC 2.3.1.157). Genes: glmU (EIP75_16630, A0A3R8S0N1)
  N-acetyl-alpha-D-glucosamine 1-phosphate + UTP + H(+) = UDP-N-acetyl-alpha-D-glucosamine + diphosphate [RHEA:13509]
  alpha-D-glucosamine 1-phosphate + acetyl-CoA = N-acetyl-alpha-D-glucosamine 1-phosphate + CoA + H(+) [RHEA:13725]
Member: UDP-3-O-(3-hydroxymyristoyl)glucosamine N-acyltransferase (EC 2.3.1.191). Genes: lpxD (EIP75_15250, A0A426V9Q7)
  a UDP-3-O-[(3R)-3-hydroxyacyl]-alpha-D-glucosamine + a (3R)-hydroxyacyl-[ACP] = a UDP-2-N,3-O-bis[(3R)-3-hydroxyacyl]-alpha-D-glucosamine + holo-[ACP] + H(+) [RHEA:53836]
Member: lipid-A-disaccharide synthase (EC 2.4.1.182). Genes: lpxB (EIP75_15235, A0A426V9T4)
  a lipid X + a UDP-2-N,3-O-bis[(3R)-3-hydroxyacyl]-alpha-D-glucosamine = a lipid A disaccharide + UDP + H(+) [RHEA:67828]
